# Protein biosynthesis > organelle machinery > translation initiation

Organism: Ananas comosus
Source: MapMan bin assignment (PLAZA 5.0)

Protein biosynthesis > organelle machinery > translation initiation > methionyl-tRNA formyltransferase (2):
- Aco030928
- Aco018329

Protein biosynthesis > organelle machinery > translation initiation > initiation factor (IF-1) (1):
- Aco021401

Protein biosynthesis > organelle machinery > translation initiation > initiation factor (IF-2) (2):
Aco008444, Aco007487

Protein biosynthesis > organelle machinery > translation initiation > initiation factor (IF-3) (2):
LOC109706492, Aco008873

Identifier: 17.7.3
Parent bin: Protein biosynthesis > organelle machinery
Child terms with annotated genes: Protein biosynthesis > organelle machinery > translation initiation > methionyl-tRNA formyltransferase (2); Protein biosynthesis > organelle machinery > translation initiation > initiation factor (IF-1) (1); Protein biosynthesis > organelle machinery > translation initiation > initiation factor (IF-2) (2); Protein biosynthesis > organelle machinery > translation initiation > initiation factor (IF-3) (2)
